A KEGG organism pathway
Organism: Mesorhizobium sp. WSM1497 (Prokaryotes > Bacteria > Alphaproteobacteria > Mesorhizobium)
Projected from a reference pathway through KEGG orthologs, so not all of it need apply to this organism.

[Reactions]
* 2-Chloromaleylacetate => 2-Maleylacetate. 2-Chloromaleylacetate + NADH <=> 2-Maleylacetate + NAD+ + Cl- (R05355, EC 1.3.1.32). Catalysed by maleylacetate reductase: A9K65_029220.
* Benzene-1,2,4-triol => 2-Maleylacetate. Benzene-1,2,4-triol + Oxygen <=> 2-Maleylacetate (R03891, EC 1.13.11.37). Catalysed by hydroxyquinol 1,2-dioxygenase: A9K65_029185, A9K65_029235.
* 2,5-Dichloro-4-oxohex-2-enedioate => 2-Chloro-3-oxoadipate. 2,5-Dichloro-4-oxohex-2-enedioate + 2 NADH + 2 H+ <=> 2-Chloro-3-oxoadipate + Hydrochloric acid + 2 NAD+ (R06848, EC 1.3.1.32). Catalysed by maleylacetate reductase: A9K65_029220.
* Chloroacetic acid => Glycolate. Chloroacetic acid + H2O <=> Glycolate + Hydrochloric acid (R05287, EC 3.8.1.2, 3.8.1.3). Catalysed by 2-haloacid dehalogenase: A9K65_020960, A9K65_027015; haloacetate dehalogenase: A9K65_016095.
* 2,4-Dichlorophenol => 3,5-Dichlorocatechol. 2,4-Dichlorophenol + Oxygen + NADPH + H+ <=> 3,5-Dichlorocatechol + NADP+ + H2O (R03997, EC 1.14.13.20). Catalysed by 2,4-dichlorophenol 6-monooxygenase: A9K65_029190.
* 4-Chlorophenol => 4-Chlorocatechol. 4-Chlorophenol + Oxygen + NADPH + H+ <=> 4-Chlorocatechol + NADP+ + H2O (R05441, EC 1.14.13.20). Catalysed by 2,4-dichlorophenol 6-monooxygenase: A9K65_029190.
* 4-Chlorocatechol => 5-Chloro-2-hydroxymuconic semialdehyde. 4-Chlorocatechol + Oxygen <=> 5-Chloro-2-hydroxymuconic semialdehyde (R05406, EC 1.13.11.2). Catalysed by catechol 2,3-dioxygenase: A9K65_024065.
* 2,3,5-Trichloromaleylacetate => 2,4-Dichloro-3-oxoadipate. 2,3,5-Trichloromaleylacetate + 2 NADH + 2 H+ <=> 2,4-Dichloro-3-oxoadipate + 2 NAD+ + Hydrochloric acid (R09137, EC 1.3.1.32). Catalysed by maleylacetate reductase: A9K65_029220.
* 2,3,5-Trichloromaleylacetate => 2,4-Dichloro-3-oxoadipate. 2,3,5-Trichloromaleylacetate + 2 NADPH + 2 H+ <=> 2,4-Dichloro-3-oxoadipate + 2 NADP+ + Hydrochloric acid (R09138, EC 1.3.1.32). Catalysed by maleylacetate reductase: A9K65_029220.

This pathway is Chlorocyclohexane and chlorobenzene degradation - Mesorhizobium sp. WSM1497.
KEGG pathway mesw00361
Class: Metabolism > Xenobiotics biodegradation and metabolism
